Fatty acid synthesis in Streptococcus timonensis CSUR P2915
Subsystem of AGORA2 Streptococcus timonensis CSUR P2915, a genome-scale metabolic model of Streptococcus timonensis CSUR P2915, version 2.01. It holds 42 reactions and 8 genes.

1. 12-methyl-3-hydroxy-tetra-decanoyl-ACP hydro-lyase, EC 4.2.1.59
   12-methyl-3-hydroxy-tetra-decanoyl-ACP -> 12-methyl-trans-tetra-dec-2-enoyl-ACP + Water  (cytosol)
   Genes: BQ2679_RS03955

2. 13-methyl-3-hydroxy-tetra-decanoyl-ACP hydro-lyase, EC 4.2.1.59
   13-methyl-3-hydroxy-tetra-decanoyl-ACP -> 13-methyl-trans-tetra-dec-2-enoyl-ACP + Water  (cytosol)
   Genes: BQ2679_RS03955

3. 3-hydroxyacyl-[acyl-carrier-protein] dehydratase (n-C14:1), EC 4.2.1.59
   (R)-3-hydroxy-cis-myristol-7-eoyl-[acyl-carrier protein] -> Water + trans-3-cis-7-myristoleoyl-[acyl-carrier protein]  (cytosol)
   Genes: BQ2679_RS03955

4. 3-hydroxyacyl-[acyl-carrier-protein] dehydratase (n-C18:1), EC 4.2.1.59
   (R)-3-hydroxy-cis-vacc-11-enoyl-[acyl-carrier protein] -> Water + trans-3-cis-11-vacceoyl-[acyl-carrier protein]  (cytosol)
   Genes: BQ2679_RS03955

5. 6-methyl-3-hydroxy-octanoyl-ACP hydro-lyase, EC 4.2.1.59
   6-methyl-3-hydroxy-octanoyl-ACP -> 6-methyl-trans-oct-2-enoyl-ACP + Water  (cytosol)
   Genes: BQ2679_RS03955

6. 7-methyl-3-hydroxy-octanoyl-ACP hydro-lyase, EC 4.2.1.59
   7-methyl-3-hydroxy-octanoyl-ACP -> 7-methyl-trans-oct-2-enoyl-ACP + Water  (cytosol)
   Genes: BQ2679_RS03955

7. 9-methyl-3-hydroxy-decanoyl-ACP hydro-lyase, EC 4.2.1.59
   9-methyl-3-hydroxy-decanoyl-ACP -> 9-methyl-trans-dec-2-enoyl-ACP + Water  (cytosol)
   Genes: BQ2679_RS03955

8. enoyl-[acyl-carrier-protein] reductase (NADH) (n-C10:0), EC 1.3.1.9
   proton + Nicotinamide adenine dinucleotide - reduced + trans-Dec-2-enoyl-[acyl-carrier protein] -> Decanoyl-ACP (n-C10:0ACP) + Nicotinamide adenine dinucleotide  (cytosol)
   Genes: BQ2679_RS03930 or BQ2679_RS00745

9. 3-oxoacyl-[acyl-carrier-protein] synthase (n-C12:0), EC 2.3.1.41
   Decanoyl-ACP (n-C10:0ACP) + proton + Malonyl-[acyl-carrier protein] -> 3-Oxododecanoyl-[acyl-carrier protein] + acyl carrier protein + Carbon dioxide  (cytosol)
   Genes: BQ2679_RS03945

10. 3-oxoacyl-[acyl-carrier-protein] reductase (n-C12:0), EC 1.1.1.100
   3-Oxododecanoyl-[acyl-carrier protein] + proton + Nicotinamide adenine dinucleotide phosphate - reduced <-> (R)-3-Hydroxydodecanoyl-[acyl-carrier protein] + Nicotinamide adenine dinucleotide phosphate  (cytosol)
   Genes: BQ2679_RS03940

11. 3-hydroxyacyl-[acyl-carrier-protein] dehydratase (n-C12:0), EC 4.2.1.59
   (R)-3-Hydroxydodecanoyl-[acyl-carrier protein] -> Water + trans-Dodec-2-enoyl-[acyl-carrier protein]  (cytosol)
   Genes: BQ2679_RS03955

12. enoyl-[acyl-carrier-protein] reductase (NADH) (n-C12:0), EC 1.3.1.9
   proton + Nicotinamide adenine dinucleotide - reduced + trans-Dodec-2-enoyl-[acyl-carrier protein] -> Dodecanoyl-ACP (n-C12:0ACP) + Nicotinamide adenine dinucleotide  (cytosol)
   Genes: BQ2679_RS00745 or BQ2679_RS03930

13. 3-oxoacyl-[acyl-carrier-protein] synthase (n-C14:0), EC 2.3.1.41
   Dodecanoyl-ACP (n-C12:0ACP) + proton + Malonyl-[acyl-carrier protein] -> 3-Oxotetradecanoyl-[acyl-carrier protein] + acyl carrier protein + Carbon dioxide  (cytosol)
   Genes: BQ2679_RS03945

14. 3-oxoacyl-[acyl-carrier-protein] reductase (n-C14:0), EC 1.1.1.100
   3-Oxotetradecanoyl-[acyl-carrier protein] + proton + Nicotinamide adenine dinucleotide phosphate - reduced <-> (R)-3-Hydroxytetradecanoyl-[acyl-carrier protein] + Nicotinamide adenine dinucleotide phosphate  (cytosol)
   Genes: BQ2679_RS03940

15. 3-hydroxyacyl-[acyl-carrier-protein] dehydratase (n-C14:0), EC 4.2.1.59
   (R)-3-Hydroxytetradecanoyl-[acyl-carrier protein] -> Water + trans-Tetradec-2-enoyl-[acyl-carrier protein]  (cytosol)
   Genes: BQ2679_RS03955

16. enoyl-[acyl-carrier-protein] reductase (NADH) (n-C14:0), EC 1.3.1.9
   proton + Nicotinamide adenine dinucleotide - reduced + trans-Tetradec-2-enoyl-[acyl-carrier protein] -> Myristoyl-ACP (n-C14:0ACP) + Nicotinamide adenine dinucleotide  (cytosol)
   Genes: BQ2679_RS00745 or BQ2679_RS03930

17. 3-oxoacyl-[acyl-carrier-protein] synthase (n-C16:0), EC 2.3.1.41
   proton + Malonyl-[acyl-carrier protein] + Myristoyl-ACP (n-C14:0ACP) -> 3-Oxohexadecanoyl-[acyl-carrier protein] + acyl carrier protein + Carbon dioxide  (cytosol)
   Genes: BQ2679_RS03945

18. 3-oxoacyl-[acyl-carrier-protein] reductase (n-C16:0), EC 1.1.1.100
   3-Oxohexadecanoyl-[acyl-carrier protein] + proton + Nicotinamide adenine dinucleotide phosphate - reduced <-> R-3-hydroxypalmitoyl-[acyl-carrier protein] + Nicotinamide adenine dinucleotide phosphate  (cytosol)
   Genes: BQ2679_RS03940

19. acyl-[acyl-carrier-protein] synthetase  (n-C14:1), EC 6.2.1.20
   acyl carrier protein + ATP + tetradecenoate (n-C14:1) -> AMP + Diphosphate + cis-tetradec-7-enoyl-[acyl-carrier protein] (n-C14:1)  (cytosol)
   Genes: BQ2679_RS03925 or BQ2679_RS01165

20. acyl-[acyl-carrier-protein] synthetase  (n-C16:1)
   acyl carrier protein + ATP + Hexadecenoate (n-C16:1) -> AMP + cis-hexadec-9-enoyl-[acyl-carrier protein] (n-C16:1) + Diphosphate  (cytosol)
   Genes: BQ2679_RS03925 or BQ2679_RS01165

21. acyl-[acyl-carrier-protein] synthetase  (n-C12:0), EC 6.2.1.20
   acyl carrier protein + ATP + laurate -> AMP + Dodecanoyl-ACP (n-C12:0ACP) + Diphosphate  (cytosol)
   Genes: BQ2679_RS01165 or BQ2679_RS03925

22. acyl-[acyl-carrier-protein] synthetase  (n-C10:0), EC 6.2.1.20
   acyl carrier protein + ATP + Decanoate (n-C10:0) -> AMP + Decanoyl-ACP (n-C10:0ACP) + Diphosphate  (cytosol)
   Genes: BQ2679_RS03925 or BQ2679_RS01165

23. enoyl-[acyl-carrier-protein] reductase (NADH) (n-C16:0), EC 1.3.1.9
   proton + Nicotinamide adenine dinucleotide - reduced + trans-Hexadec-2-enoyl-[acyl-carrier protein] -> Nicotinamide adenine dinucleotide + Palmitoyl-ACP (n-C16:0ACP)  (cytosol)
   Genes: BQ2679_RS00745 or BQ2679_RS03930

24. 3-oxoacyl-[acyl-carrier-protein] synthase (n-C18:0), EC 2.3.1.41
   proton + Malonyl-[acyl-carrier protein] + Palmitoyl-ACP (n-C16:0ACP) -> 3-Oxooctadecanoyl-[acyl-carrier protein] + acyl carrier protein + Carbon dioxide  (cytosol)
   Genes: BQ2679_RS03945

25. 3-oxoacyl-[acyl-carrier-protein] reductase (n-C18:0), EC 1.1.1.100
   3-Oxooctadecanoyl-[acyl-carrier protein] + proton + Nicotinamide adenine dinucleotide phosphate - reduced <-> (R)-3-Hydroxyoctadecanoyl-[acyl-carrier protein] + Nicotinamide adenine dinucleotide phosphate  (cytosol)
   Genes: BQ2679_RS03940

26. 3-hydroxyacyl-[acyl-carrier-protein] dehydratase (n-C18:0), EC 4.2.1.59
   (R)-3-Hydroxyoctadecanoyl-[acyl-carrier protein] -> Water + trans-octadec-2-enoyl-[acyl-carrier protein]  (cytosol)
   Genes: BQ2679_RS03955

27. enoyl-[acyl-carrier-protein] reductase (NADH) (n-C18:0), EC 1.3.1.9
   proton + Nicotinamide adenine dinucleotide - reduced + trans-octadec-2-enoyl-[acyl-carrier protein] -> Nicotinamide adenine dinucleotide + Octadecanoyl-ACP (n-C18:0ACP)  (cytosol)
   Genes: BQ2679_RS00745 or BQ2679_RS03930

28. 3-hydroxyacyl-CoA ((R)-3-hydroxybutanoyl-CoA), EC 4.2.1.55
   (R)-3-hydroxybutanoyl-CoA(4-) <-> crotonoyl-CoA(4-) + Water  (cytosol)
   Genes: BQ2679_RS00775

29. beta-ketoacyl-ACP synthase, EC 2.3.1.41
   Acetyl-ACP + proton + Malonyl-[acyl-carrier protein] -> acyl carrier protein + Acetoacetyl-ACP + Carbon dioxide  (cytosol)
   Genes: BQ2679_RS03945

30. 3-oxoacyl-[acyl-carrier-protein] reductase (n-C4:0), EC 1.1.1.100
   Acetoacetyl-ACP + proton + Nicotinamide adenine dinucleotide phosphate - reduced <-> (3R)-3-Hydroxyacyl-[acyl-carrier protein] + Nicotinamide adenine dinucleotide phosphate  (cytosol)
   Genes: BQ2679_RS03940

31. 3-hydroxyacyl-[acyl-carrier-protein] dehydratase (n-C4:0), EC 4.2.1.59
   (3R)-3-Hydroxyacyl-[acyl-carrier protein] -> But-2-enoyl-[acyl-carrier protein] + Water  (cytosol)
   Genes: BQ2679_RS03955

32. enoyl-[acyl-carrier-protein] reductase (NADH) (n-C4:0), EC 1.3.1.9
   But-2-enoyl-[acyl-carrier protein] + proton + Nicotinamide adenine dinucleotide - reduced -> Butyryl-ACP (n-C4:0ACP) + Nicotinamide adenine dinucleotide  (cytosol)
   Genes: BQ2679_RS03930 or BQ2679_RS00745

33. 3-oxoacyl-[acyl-carrier-protein] synthase (n-C6:0), EC 2.3.1.41
   Butyryl-ACP (n-C4:0ACP) + proton + Malonyl-[acyl-carrier protein] -> 3-Oxohexanoyl-[acyl-carrier protein] + acyl carrier protein + Carbon dioxide  (cytosol)
   Genes: BQ2679_RS03945

34. 3-oxoacyl-[acyl-carrier-protein] reductase (n-C6:0), EC 1.1.1.100
   3-Oxohexanoyl-[acyl-carrier protein] + proton + Nicotinamide adenine dinucleotide phosphate - reduced <-> (R)-3-Hydroxyhexanoyl-[acyl-carrier protein] + Nicotinamide adenine dinucleotide phosphate  (cytosol)
   Genes: BQ2679_RS03940

35. 3-hydroxyacyl-[acyl-carrier-protein] dehydratase (n-C6:0), EC 4.2.1.59
   (R)-3-Hydroxyhexanoyl-[acyl-carrier protein] -> Water + trans-Hex-2-enoyl-[acyl-carrier protein]  (cytosol)
   Genes: BQ2679_RS03955

36. enoyl-[acyl-carrier-protein] reductase (NADH) (n-C6:0), EC 1.3.1.9
   proton + Nicotinamide adenine dinucleotide - reduced + trans-Hex-2-enoyl-[acyl-carrier protein] -> Hexanoyl-ACP (n-C6:0ACP) + Nicotinamide adenine dinucleotide  (cytosol)
   Genes: BQ2679_RS03930 or BQ2679_RS00745

37. 3-oxoacyl-[acyl-carrier-protein] synthase (n-C8:0), EC 2.3.1.41
   proton + Hexanoyl-ACP (n-C6:0ACP) + Malonyl-[acyl-carrier protein] -> 3-Oxooctanoyl-[acyl-carrier protein] + acyl carrier protein + Carbon dioxide  (cytosol)
   Genes: BQ2679_RS03945

38. 3-oxoacyl-[acyl-carrier-protein] reductase (n-C8:0), EC 1.1.1.100
   3-Oxooctanoyl-[acyl-carrier protein] + proton + Nicotinamide adenine dinucleotide phosphate - reduced <-> (R)-3-Hydroxyoctanoyl-[acyl-carrier protein] + Nicotinamide adenine dinucleotide phosphate  (cytosol)
   Genes: BQ2679_RS03940

39. 3-hydroxyacyl-[acyl-carrier-protein] dehydratase (n-C8:0), EC 4.2.1.59
   (R)-3-Hydroxyoctanoyl-[acyl-carrier protein] -> Water + trans-Oct-2-enoyl-[acyl-carrier protein]  (cytosol)
   Genes: BQ2679_RS03955

40. enoyl-[acyl-carrier-protein] reductase (NADH) (n-C8:0), EC 1.3.1.9
   proton + Nicotinamide adenine dinucleotide - reduced + trans-Oct-2-enoyl-[acyl-carrier protein] -> Nicotinamide adenine dinucleotide + Octanoyl-ACP (n-C8:0ACP)  (cytosol)
   Genes: BQ2679_RS00745 or BQ2679_RS03930

41. 3-oxoacyl-[acyl-carrier-protein] synthase (n-C10:0), EC 2.3.1.41
   proton + Malonyl-[acyl-carrier protein] + Octanoyl-ACP (n-C8:0ACP) -> 3-Oxodecanoyl-[acyl-carrier protein] + acyl carrier protein + Carbon dioxide  (cytosol)
   Genes: BQ2679_RS03945

42. 3-oxoacyl-[acyl-carrier-protein] reductase (n-C10:0), EC 1.1.1.100
   3-Oxodecanoyl-[acyl-carrier protein] + proton + Nicotinamide adenine dinucleotide phosphate - reduced <-> (R)-3-Hydroxydecanoyl-[acyl-carrier protein] + Nicotinamide adenine dinucleotide phosphate  (cytosol)
   Genes: BQ2679_RS03940

Genes: BQ2679_RS03955, BQ2679_RS03940, BQ2679_RS03945, BQ2679_RS03925, BQ2679_RS01165, BQ2679_RS03930, BQ2679_RS00745, BQ2679_RS00775